Organism: Xylella fastidiosa. Proteins placed by automatic annotation (unreviewed entries).

Sub-pathway: sirohydrochlorin from precorrin-2
Step 1 of 1: precorrin-2 dehydrogenase (EC 1.3.1.76). Genes: cysG (B1PV50)
  precorrin-2 + NAD(+) = sirohydrochlorin + NADH + 2 H(+) [RHEA:15613]

Not placed at a step:
Other members. Genes: cysG (A0A0B4SFP5)

Pathway: siroheme biosynthesis (porphyrin-containing compound metabolism) in Xylella fastidiosa.
